Lipoprotein biosynthesis (signal peptide cleavage) in Salibacterium qingdaonense

Class: Protein modification. Proteins placed by automatic annotation (unreviewed entries).

Other members. Genes: lspA (SAMN04488054_102294, A0A1I4IY94)
